Purine synthesis in Veillonella atypica ACS 134 V Col7a
Subsystem of AGORA2 Veillonella atypica ACS 134 V Col7a, a genome-scale metabolic model of Veillonella atypica ACS 134 V Col7a, version 2.01. It holds 11 reactions and 10 genes.

1. adenylsuccinate lyase (ADSL1r), EC 4.3.2.2
   N6-(1,2-Dicarboxyethyl)-AMP <-> AMP + Fumarate  (cytosol)
   Genes: (WP_005381160.1 or HMPREF9684_RS07265) or (WP_005381160.1 or HMPREF9684_RS07265)

2. adenylosuccinate lyase (ADSL2r), EC 4.3.2.2
   (S)-2-[5-Amino-1-(5-phospho-D-ribosyl)imidazole-4-carboxamido]succinate <-> 5-Amino-1-(5-Phospho-D-ribosyl)imidazole-4-carboxamide + Fumarate  (cytosol)
   Genes: (WP_005381160.1 or HMPREF9684_RS07265) or (WP_005381160.1 or HMPREF9684_RS07265)

3. Phosphoribosylaminoimidazolecarboxamide Formyltransferase (AICART), EC 2.1.2.3
   10-Formyltetrahydrofolate + 5-Amino-1-(5-Phospho-D-ribosyl)imidazole-4-carboxamide <-> 5-Formamido-1-(5-phospho-D-ribosyl)imidazole-4-carboxamide + 5,6,7,8-Tetrahydrofolate  (cytosol)
   Genes: 866778.4.766_12.peg

4. IMP Cyclohydrolase (IMPC), EC 2.1.2.3, 3.5.4.10
   Water + IMP <-> 5-Formamido-1-(5-phospho-D-ribosyl)imidazole-4-carboxamide  (cytosol)
   Genes: 866778.4.766_12.peg

5. Glutamine Phosphoribosyldiphosphate Amidotransferase (GLUPRT), EC 2.4.2.14
   L-glutamine + Water + 5-Phospho-alpha-D-ribose 1-diphosphate -> L-glutamate + Diphosphate + 5-Phospho-beta-D-ribosylamine  (cytosol)
   Genes: 866778.4.763.peg

6. phosphoribosylglycinamide synthetase (PRAGS), EC 6.3.4.13
   ATP + Glycine + 5-Phospho-beta-D-ribosylamine -> ADP + N1-(5-Phospho-D-ribosyl)glycinamide + proton + hydrogenphosphate  (cytosol)
   Genes: 866778.4.767.peg

7. phosphoribosylglycinamide formyltransferase, irreversible (GARFTi), EC 2.1.2.2
   10-Formyltetrahydrofolate + N1-(5-Phospho-D-ribosyl)glycinamide -> N2-Formyl-N1-(5-phospho-D-ribosyl)glycinamide + proton + 5,6,7,8-Tetrahydrofolate  (cytosol)
   Genes: 866778.4.765_3.peg

8. Phosphoribosylformylglycinamidine Synthase (PRFGS), EC 6.3.5.3
   ATP + N2-Formyl-N1-(5-phospho-D-ribosyl)glycinamide + L-glutamine + Water -> ADP + 2-(Formamido)-N1-(5-phospho-D-ribosyl)acetamidine + L-glutamate + proton + hydrogenphosphate  (cytosol)
   Genes: 866778.4.756_5_6.peg or 866778.4.756_5_6.peg

9. phosphoribosylaminoimidazole synthase (PRAIS), EC 6.3.3.1
   ATP + 2-(Formamido)-N1-(5-phospho-D-ribosyl)acetamidine -> ADP + 5-amino-1-(5-phospho-D-ribosyl)imidazole + 2 proton + hydrogenphosphate  (cytosol)
   Genes: 866778.4.764_8.peg

10. Phosphoribosylaminoimidazole carboxylase (AIRC4), EC 4.1.1.21
   5-amino-1-(5-phospho-D-ribosyl)imidazole + ATP + Bicarbonate -> 5-amino-1-(5-phospho-D-ribosyl)imidazole-4-carboxylate + ADP + proton + hydrogenphosphate  (cytosol)
   Genes: 866778.4.761_22.peg

11. phosphoribosylaminoimidazolesuccinocarboxamide synthase (PRASCSi), EC 6.3.2.6
   5-amino-1-(5-phospho-D-ribosyl)imidazole-4-carboxylate + L-aspartate + ATP -> (S)-2-[5-Amino-1-(5-phospho-D-ribosyl)imidazole-4-carboxamido]succinate + ADP + proton + hydrogenphosphate  (cytosol)
   Genes: 866778.4.762_10.peg